# Relaxin signaling pathway - Hylobates moloch (silvery gibbon)
KEGG pathway hmh04926
Organism: Hylobates moloch (silvery gibbon) (Eukaryotes > Animals > Mammals > Primates)
Genes are placed on KEGG's reference pathway by orthology. The organism may not use every step.
Class: Organismal Systems > Endocrine system

Interactions and regulation (reference wiring, genes placed by orthology):
Key: -> activation, -| inhibition, => induced expression, =| repressed expression, --- binding, -+- dissociation, ..> indirect effect, -/- lost interaction, ... state change.
RLN2 -> 116463451 [RXFP1]/116463480 [RXFP1]
116463451 [RXFP1]/116463480 [RXFP1] --- GNAO1; 116463273 [GNAS] group (116463273 [GNAS], 116463274 [GNAS], 116463360 [GNAS], 116463361 [GNAS], 116812065 [GNAS]); GNAI3 group (GNAI3, GNAI1, 116464223 [GNAI], 116464225 [GNAI])
GNAO1 -| ADCY5
GNAO1 --- GNB1 group (GNB1, GNB3, GNB5, GNG2, GNG3, GNG4, GNG5, GNG5B, GNG7, GNG8, GNG10, GNG11, GNG12, GNG13, GNGT1, GNGT2, 116463853 [GNB2], 116463857 [GNB2], 116457866 [GNG5], 116476763 [GNG5], 116477213 [GNG5])
ADCY5 -> 3',5'-Cyclic AMP
3',5'-Cyclic AMP -> PRKACG/PRKACB/PRKACA
PRKACG/PRKACB/PRKACA -> CREB1 group (CREB1, ATF2, ATF4, CREB3L4, CREB3, CREB3L1, CREB3L3, CREB3L2, CREB5, 116810327 [ATF4], 116460313 [ATF6B]); NFKBIA (phosphorylation)
CREB1 group => VEGFA group (VEGFA, VEGFB, VEGFC, VEGFD)
NFKBIA -+- NFKB1/RELA
NFKB1/RELA => VEGFA group; NOS2; MMP2/MMP9
GNB1 group -> PIK3CB group (PIK3CB, PIK3CA, PIK3CD, PIK3R1, PIK3R3, PIK3R2)
PIK3CB group -> Phosphatidylinositol-3,4,5-trisphosphate
PIK3CB group -> RAF1 (indirect effect)
Phosphatidylinositol-3,4,5-trisphosphate -> AKT3/AKT2/AKT1; PRKCZ
PRKCZ -> ADCY5 (indirect effect)
AKT3/AKT2/AKT1 -> NOS3 (phosphorylation)
NOS3 -> Nitric oxide
Nitric oxide => MMP1; MMP9; MMP2; MMP13 (indirect effect)
Nitric oxide -| SMAD2
SMAD2 => ACTA2; COL1A1 group (COL1A1, COL1A2, COL3A1, COL4A2, COL4A1, COL4A3, COL4A4, COL4A6, COL4A5)
RAF1 -> MAP2K1/MAP2K2/116814342 [MAP2K2] (phosphorylation)
MAP2K1/MAP2K2/116814342 [MAP2K2] -> MAPK1/MAPK3 (phosphorylation)
MAPK1/MAPK3 => VEGFA group; MMP2/MMP9; NOS1 (indirect effect)
116463273 [GNAS] group -> ADCY5
116463273 [GNAS] group --- GNB1 group
GNAI3 group --- GNB1 group
MMP2 -> EDN1
EDN1 -> EDNRB
EDNRB --- GNAO1; GNAI3 group
MMP9 -> EDN1
NOS1 -> Nitric oxide
NOS2 -> Nitric oxide
TGFB1 -> the complex of TGFBR1 + TGFBR2
the complex of TGFBR1 + TGFBR2 -> SMAD2
RLN2 -> RXFP2
RXFP2 --- GNAO1; 116463273 [GNAS] group
GNAO1 -| ADCY1 group (ADCY1, ADCY2, ADCY3, ADCY4, ADCY5, ADCY6, ADCY7, ADCY8, ADCY9)
ADCY1 group -> 3',5'-Cyclic AMP
116463273 [GNAS] group -> ADCY1 group
RLN3 -> RXFP3
RXFP3 --- GNAO1; GNAI3 group; ARRB2/ARRB1
RXFP3 -> EGFR (indirect effect)
GNB1 group -> PLCB4 group (PLCB4, PLCB1, PLCB3, PLCB2)
PLCB4 group -> PRKCA (indirect effect)
PRKCA -> NFKBIA (indirect effect)
PRKCA -> MAP2K4/MAP2K7; HRAS/KRAS/NRAS
HRAS/KRAS/NRAS -> RAF1
MAPK1/MAPK3 -> JUN/FOS
MAP2K4/MAP2K7 -> MAPK12 group (MAPK12, MAPK11, MAPK14, MAPK13); MAPK8/MAPK10/MAPK9 (phosphorylation)
MAPK8/MAPK10/MAPK9 -> JUN/FOS (phosphorylation)
MAPK12 group -> JUN/FOS (phosphorylation)
PIK3CB group -> SRC
SRC -> SHC1 group (SHC1, SHC3, SHC4, 116464630 [SHC2])
SHC1 group -> SOS1/SOS2
SOS1/SOS2 -> HRAS/KRAS/NRAS
GNAI3 group -| ADCY1 group
EGFR -> GRB2
GRB2 -> SHC1 group
INSL5 -> RXFP4
RXFP4 --- GNAO1; GNAI3 group; GNA15
GNA15 -> PLCB4 group
PLCB4 group -> D-myo-Inositol 1,4,5-trisphosphate; Diacylglycerol

Genes:
PIK3CB (116462105): phosphatidylinositol 4,5-bisphosphate 3-kinase catalytic subunit beta isoform isoform X1 [K00922; EC 2.7.1.153]
PIK3CA (116481263): phosphatidylinositol 4,5-bisphosphate 3-kinase catalytic subunit alpha isoform isoform X1 [K00922; EC 2.7.1.153]
PIK3CD (116812889): phosphatidylinositol 4,5-bisphosphate 3-kinase catalytic subunit delta isoform isoform X1 [K00922; EC 2.7.1.153]
MMP1 (116476864): interstitial collagenase isoform X1 [K01388; EC 3.4.24.7]
MMP2 (116471259): 72 kDa type IV collagenase isoform X1 [K01398; EC 3.4.24.24]
MMP9 (116461334): matrix metalloproteinase-9 isoform X2 [K01403; EC 3.4.24.35]
NFKB1 (116483343): nuclear factor NF-kappa-B p105 subunit isoform X1 [K02580]
PIK3R1 (116462749): phosphatidylinositol 3-kinase regulatory subunit alpha isoform X1 [K02649]
PIK3R3 (116473104): phosphatidylinositol 3-kinase regulatory subunit gamma isoform X2 [K02649]
PIK3R2 (116478691): phosphatidylinositol 3-kinase regulatory subunit beta [K02649]
PRKCA (116483969): protein kinase C alpha type [K02677; EC 2.7.11.13]
HRAS (116466571): GTPase HRas isoform X3 [K02833]
SOS1 (116484062): son of sevenless homolog 1 isoform X1 [K03099]
SOS2 (116484470): son of sevenless homolog 2 isoform X1 [K03099]
EDNRB (116467366): endothelin receptor type B [K04198]
116463451: relaxin family peptide receptor 1 [K04306]
116463480: relaxin family peptide receptor 1 [K04306]
RXFP2 (116466380): relaxin family peptide receptor 2 [K04307]
PRKACG (116458418): LOW QUALITY PROTEIN: cAMP-dependent protein kinase catalytic subunit gamma [K04345; EC 2.7.11.11]
PRKACB (116469844): cAMP-dependent protein kinase catalytic subunit beta isoform X1 [K04345; EC 2.7.11.11]
PRKACA (116478588): cAMP-dependent protein kinase catalytic subunit alpha isoform X1 [K04345; EC 2.7.11.11]
GNG12 (116469917): guanine nucleotide-binding protein G(I)/G(S)/G(O) subunit gamma-12 [K04347]
EGFR (116812436): epidermal growth factor receptor [K04361; EC 2.7.10.1]
GRB2 (116484153): growth factor receptor-bound protein 2 [K04364]
RAF1 (116466754): RAF proto-oncogene serine/threonine-protein kinase isoform X1 [K04366; EC 2.7.11.1]
MAP2K1 (116482295): dual specificity mitogen-activated protein kinase kinase 1 [K04368; EC 2.7.12.2]
MAP2K2 (116483548): dual specificity mitogen-activated protein kinase kinase 2 [K04369; EC 2.7.12.2]
116814342: dual specificity mitogen-activated protein kinase kinase 2-like [K04369; EC 2.7.12.2]
MAPK1 (116459126): mitogen-activated protein kinase 1 [K04371; EC 2.7.11.24]
MAPK3 (116470222): mitogen-activated protein kinase 3 [K04371; EC 2.7.11.24]
ATF4 (116458613): cyclic AMP-dependent transcription factor ATF-4 [K04374]
116810327: cyclic AMP-dependent transcription factor ATF-4 [K04374]
FOS (116456218): protein c-Fos [K04379]
TGFBR2 (116473711): TGF-beta receptor type-2 isoform X1 [K04388; EC 2.7.11.30]
MAP2K4 (116459332): dual specificity mitogen-activated protein kinase kinase 4 isoform X2 [K04430; EC 2.7.12.2]
MAP2K7 (116478375): dual specificity mitogen-activated protein kinase kinase 7 isoform X1 [K04431; EC 2.7.12.2]
ARRB2 (116459229): beta-arrestin-2 isoform X1 [K04439]
ARRB1 (116476694): beta-arrestin-1 isoform X1 [K04439]
MAPK8 (116460769): mitogen-activated protein kinase 8 isoform X1 [K04440; EC 2.7.11.24]
MAPK10 (116463128): mitogen-activated protein kinase 10 isoform X1 [K04440; EC 2.7.11.24]
MAPK9 (116471970): mitogen-activated protein kinase 9 isoform X1 [K04440; EC 2.7.11.24]
MAPK12 (116458518): mitogen-activated protein kinase 12 isoform X2 [K04441; EC 2.7.11.24]
MAPK11 (116458519): mitogen-activated protein kinase 11 isoform X1 [K04441; EC 2.7.11.24]
MAPK14 (116459642): mitogen-activated protein kinase 14 isoform X1 [K04441; EC 2.7.11.24]
MAPK13 (116459649): mitogen-activated protein kinase 13 [K04441; EC 2.7.11.24]
JUN (116457363): transcription factor Jun [K04448]
ATF2 (116810639): cyclic AMP-dependent transcription factor ATF-2 [K04450]
AKT3 (116457903): RAC-gamma serine/threonine-protein kinase isoform X1 [K04456; EC 2.7.11.1]
AKT2 (116480683): RAC-beta serine/threonine-protein kinase [K04456; EC 2.7.11.1]
AKT1 (116485139): RAC-alpha serine/threonine-protein kinase isoform X1 [K04456; EC 2.7.11.1]
SMAD2 (116468563): mothers against decapentaplegic homolog 2 isoform X1 [K04500]
GNAO1 (116471265): guanine nucleotide-binding protein G(o) subunit alpha isoform X1 [K04534]
GNB1 (116812793): guanine nucleotide-binding protein G(I)/G(S)/G(T) subunit beta-1 [K04536]
116463853: guanine nucleotide-binding protein G(I)/G(S)/G(T) subunit beta-2 isoform X1 [K04537]
116463857: guanine nucleotide-binding protein G(I)/G(S)/G(T) subunit beta-2 isoform X1 [K04537]
GNB5 (116481481): guanine nucleotide-binding protein subunit beta-5 [K04539]
GNG3 (116468899): guanine nucleotide-binding protein G(I)/G(S)/G(O) subunit gamma-3 [K04540]
GNG4 (116457634): guanine nucleotide-binding protein G(I)/G(S)/G(O) subunit gamma-4 [K04541]
116457866: guanine nucleotide-binding protein G(I)/G(S)/G(O) subunit gamma-5-like [K04542]
GNG5 (116469841): guanine nucleotide-binding protein G(I)/G(S)/G(O) subunit gamma-5 [K04542]
116476763: guanine nucleotide-binding protein G(I)/G(S)/G(O) subunit gamma-5 [K04542]
116477213: guanine nucleotide-binding protein G(I)/G(S)/G(O) subunit gamma-5-like [K04542]
GNG5B (116811956): guanine nucleotide-binding protein G(I)/G(S)/G(O) subunit gamma-5B [K04542]
GNG7 (116483152): guanine nucleotide-binding protein G(I)/G(S)/G(O) subunit gamma-7 [K04543]
GNG8 (116478306): guanine nucleotide-binding protein G(I)/G(S)/G(O) subunit gamma-8 isoform X1 [K04544]
GNG10 (116475542): guanine nucleotide-binding protein G(I)/G(S)/G(O) subunit gamma-10 [K04545]
GNG11 (116814102): guanine nucleotide-binding protein G(I)/G(S)/G(O) subunit gamma-11 [K04546]
GNG13 (116462301): guanine nucleotide-binding protein G(I)/G(S)/G(O) subunit gamma-13 [K04547]
GNGT1 (116814103): guanine nucleotide-binding protein G(T) subunit gamma-T1 [K04548]
GNGT2 (116474673): guanine nucleotide-binding protein G(I)/G(S)/G(O) subunit gamma-T2 [K04549]
116464223: guanine nucleotide-binding protein G(i) subunit alpha-2 isoform X1 [K04630]
116464225: guanine nucleotide-binding protein G(i) subunit alpha-2 [K04630]
GNAI3 (116469652): guanine nucleotide-binding protein G(i) subunit alpha-3 [K04630]
GNAI1 (116814165): guanine nucleotide-binding protein G(i) subunit alpha-1 [K04630]
116463273: guanine nucleotide-binding protein G(s) subunit alpha isoforms XLas isoform X1 [K04632]
116463274: neuroendocrine secretory protein 55 [K04632]
116463360: guanine nucleotide-binding protein G(s) subunit alpha isoforms XLas isoform X1 [K04632]
116463361: neuroendocrine secretory protein 55 [K04632]
116812065: guanine nucleotide-binding protein G(s) subunit alpha [K04632]
GNA15 (116483095): guanine nucleotide-binding protein subunit alpha-15 [K04637]
TGFBR1 (116475322): TGF-beta receptor type-1 isoform X1 [K04674; EC 2.7.11.30]
NFKBIA (116484638): NF-kappa-B inhibitor alpha [K04734]
RELA (116469011): transcription factor p65 isoform X1 [K04735]
VEGFA (116459737): vascular endothelial growth factor A, long form isoform X1 [K05448]
VEGFC (116466046): vascular endothelial growth factor C isoform X1 [K05449]
VEGFD (116811530): vascular endothelial growth factor D [K05449]
SRC (116461023): proto-oncogene tyrosine-protein kinase Src isoform X1 [K05704; EC 2.7.10.2]
PLCB4 (116461202): 1-phosphatidylinositol 4,5-bisphosphate phosphodiesterase beta-4 isoform X1 [K05858; EC 3.1.4.11]
PLCB1 (116461370): 1-phosphatidylinositol 4,5-bisphosphate phosphodiesterase beta-1 isoform X2 [K05858; EC 3.1.4.11]
PLCB3 (116468938): 1-phosphatidylinositol 4,5-bisphosphate phosphodiesterase beta-3 [K05858; EC 3.1.4.11]
PLCB2 (116481969): 1-phosphatidylinositol 4,5-bisphosphate phosphodiesterase beta-2 isoform X6 [K05858; EC 3.1.4.11]
CREB1 (116810385): cyclic AMP-responsive element-binding protein 1 isoform X3 [K05870]
COL1A1 (116474649): collagen alpha-1(I) chain [K06236]
COL1A2 (116814099): collagen alpha-2(I) chain [K06236]
COL4A2 (116467559): collagen alpha-2(IV) chain isoform X1 [K06237]
COL4A1 (116467560): collagen alpha-1(IV) chain isoform X5 [K06237]
COL4A3 (116810136): collagen alpha-3(IV) chain [K06237]
COL4A4 (116810138): collagen alpha-4(IV) chain [K06237]
COL4A6 (116811148): collagen alpha-6(IV) chain [K06237]
COL4A5 (116811947): collagen alpha-5(IV) chain [K06237]
SHC1 (116469345): SHC-transforming protein 1 isoform X1 [K06279]
GNB3 (116472600): guanine nucleotide-binding protein G(I)/G(S)/G(T) subunit beta-3 [K07825]
GNG2 (116484566): guanine nucleotide-binding protein G(I)/G(S)/G(O) subunit gamma-2 isoform X3 [K07826]
KRAS (116472788): GTPase KRas isoform X1 [K07827]
NRAS (116469568): GTPase NRas [K07828]
MMP13 (116477423): matrix metalloproteinase-13 (collagenase 3) [K07994; EC 3.4.24.-]
ADCY1 (116812469): adenylate cyclase type 1 [K08041; EC 4.6.1.1]
ADCY2 (116457100): LOW QUALITY PROTEIN: adenylate cyclase type 2 [K08042; EC 4.6.1.1]
ADCY3 (116480405): adenylate cyclase type 3 isoform X1 [K08043; EC 4.6.1.1]
ADCY4 (116484980): adenylate cyclase type 4 isoform X1 [K08044; EC 4.6.1.1]
ADCY5 (116466852): adenylate cyclase type 5 [K08045; EC 4.6.1.1]
ADCY6 (116461805): adenylate cyclase type 6 [K08046; EC 4.6.1.1]
ADCY7 (116471246): adenylate cyclase type 7 isoform X1 [K08047; EC 4.6.1.1]
ADCY8 (116813595): adenylate cyclase type 8 isoform X1 [K08048; EC 4.6.1.1]
ADCY9 (116462297): adenylate cyclase type 9 isoform X2 [K08049; EC 4.6.1.1]
RXFP3 (116456949): relaxin family peptide receptor 3 [K08397]
RXFP4 (116469300): relaxin family peptide receptor 4 [K08398]
CREB5 (116812715): cyclic AMP-responsive element-binding protein 5 isoform X5 [K09047]
CREB3L4 (116469376): cyclic AMP-responsive element-binding protein 3-like protein 4 isoform X1 [K09048]
CREB3 (116475074): cyclic AMP-responsive element-binding protein 3 [K09048]
CREB3L1 (116476303): cyclic AMP-responsive element-binding protein 3-like protein 1 [K09048]
CREB3L3 (116483538): cyclic AMP-responsive element-binding protein 3-like protein 3 isoform X1 [K09048]
CREB3L2 (116814406): cyclic AMP-responsive element-binding protein 3-like protein 2 [K09048]
116460313: cyclic AMP-dependent transcription factor ATF-6 beta [K09049]
ACTA2 (116457858): actin, aortic smooth muscle [K12313]
NOS1 (116477857): nitric oxide synthase 1 isoform X2 [K13240; EC 1.14.13.39]
NOS2 (116474634): nitric oxide synthase, inducible [K13241; EC 1.14.13.39]
NOS3 (116814534): nitric oxide synthase 3 isoform X1 [K13242; EC 1.14.13.39]
TGFB1 (116480647): transforming growth factor beta-1 proprotein [K13375]
EDN1 (116460172): endothelin-1 isoform X2 [K16366]
VEGFB (116468948): vascular endothelial growth factor B isoform X1 [K16858]
116464630: SHC-transforming protein 2 [K17447]
SHC3 (116475219): SHC-transforming protein 3 isoform X1 [K17448]
SHC4 (116481523): SHC-transforming protein 4 [K17449]
PRKCZ (116812799): protein kinase C zeta type isoform X1 [K18952; EC 2.7.11.13]
COL3A1 (116810557): collagen alpha-1(III) chain [K19720]
RLN2 (116458560): relaxin 1/2 [K21998]
RLN3 (116478586): relaxin 3 [K22000]
INSL5 (116457968): insulin-like 5 [K22001]
